Organism: Triticum dicoccoides
Source: MapMan bin assignment (PLAZA 5.0)

Component (9):
LOC119284958, TRIDC1AG051660, TRIDC1BG058900, TRIDC2AG023670, TRIDC2BG029460, TRIDC4AG040330, TRIDC4BG008830, TRIDC4BG042630, TRIDC5BG063370

Component (14):
- TRIDC7BG058660
- LOC119315850 (tubulin beta-3 chain)
- LOC119348780 (tubulin beta-5 chain)
- LOC119303379 (tubulin beta-4 chain-like)
- LOC119312035 (tubulin beta-4 chain)
- LOC119269321 (tubulin beta-2 chain)
- TRIDC3BG054110
- LOC119292192 (tubulin beta-2 chain-like)
- LOC119304268 (tubulin beta-2 chain)
- LOC119287125 (tubulin beta-8 chain)
- LOC119329399 (tubulin beta-3 chain-like)
- LOC119284812 (tubulin beta-5 chain)
- TRIDC4BG002910
- TRIDC1BG043960

MapMan bin: Cytoskeleton organisation > microtubular network > alpha-beta-Tubulin heterodimer
Identifier: 20.1.1
Parent bin: Cytoskeleton organisation > microtubular network
Child terms with annotated genes: Cytoskeleton organisation > microtubular network > alpha-beta-Tubulin heterodimer > component alpha-Tubulin (9); Cytoskeleton organisation > microtubular network > alpha-beta-Tubulin heterodimer > component beta-Tubulin (14)
